Cell cycle organisation > germline development
Spirodela polyrhiza, MapMan bin assignment (PLAZA 5.0)

Identifier: 13.7
Parent bin: Cell cycle organisation
Child terms with annotated genes: Cell cycle organisation > germline development > male germ cell division (6); Cell cycle organisation > germline development > gamete fusion (8); Cell cycle organisation > germline development > central cell fertilization (1); Cell cycle organisation > germline development > embryogenesis (5)

Cell cycle organisation > germline development > male germ cell division (6):
- Spipo0G0175600
- Spipo1G0056700
- Spipo1G0076200
- Spipo22G0045400
- Spipo3G0072700
- Spipo7G0012500

Cell cycle organisation > germline development > gamete fusion (8):
Spipo0G0155700, Spipo0G0155600, Spipo20G0036500, Spipo1G0019000, Spipo1G0098600, Spipo0G0183000, Spipo0G0117300, Spipo4G0112300

Cell cycle organisation > germline development > central cell fertilization (1):
Spipo4G0069700

Cell cycle organisation > germline development > embryogenesis (5):
Spipo0G0111000 Spipo15G0023600 Spipo15G0039300 Spipo15G0039400 Spipo9G0007900
